Organism: Physcomitrium patens
Source: MapMan bin assignment (MapMan store resource 542)

Class I interference-sensitive pathway (19):
pp3c5_3790v3.1, pp3c13_14750v3.1, pp3c2_940v3.1, pp3c24_5950v3.1, pp3c3_34670v3.1, pp3c12_11410v3.1, pp3c10_9000v3.1, pp3c8_1590v3.1, pp3c26_3230v3.1, pp3c8_1595v3.1, pp3c8_17660v3.1, pp3c4_23450v3.1, pp3c21_13440v3.1, pp3c2_410v3.1, pp3c4_6900v3.1, pp3c13_10410v3.1, pp3c2_9530v3.1, pp3c8_15890v3.1, pp3c20_5600v3.1

Class II interference-insensitive pathway (9):
pp3c12_11380v3.1, pp3c16_12330v3.1, pp3c3_20180v3.1, pp3c5_22230v3.1, pp3c5_2670v3.1, pp3c5_3310v3.1, pp3c7_15450v3.1, pp3c7_15456v3.1, pp3s405_10v3.1

RTR Holliday junction dissolution complex (5):
pp3c21_9710v3.1, pp3c26_4940v3.1, pp3c26_4950v3.1, pp3c2_1760v3.1, pp3c4_19920v3.1

FANCM-MHF DNA remodeling complex (3):
pp3c15_7370v3.1, pp3c20_9530v3.1, pp3c2_1780v3.1

FIGL1-FLIP regulator complex (3):
pp3c16_18660v3.1, pp3c11_13620v3.1, pp3c4_18320v3.1

MapMan bin: Cell division > meiotic recombination > meiotic crossover
Identifier: 13.3.5
Parent bin: Cell division > meiotic recombination
Child terms with annotated genes: Cell division > meiotic recombination > meiotic crossover > class I interference-sensitive crossover pathway (19); Cell division > meiotic recombination > meiotic crossover > class II interference-insensitive crossover pathway (9); Cell division > meiotic recombination > meiotic crossover > RTR Holliday junction dissolution complex (5); Cell division > meiotic recombination > meiotic crossover > FANCM-MHF DNA remodeling complex (3); Cell division > meiotic recombination > meiotic crossover > FIGL1-FLIP meiotic crossover regulator complex (3)
